One subsystem of AGORA2 Comamonas terrigena FDAARGOS 394 pRIID 98, a genome-scale metabolic model of Comamonas terrigena FDAARGOS 394 pRIID 98, version 2.01: 19 reactions and 14 genes.

1. 4-amino-4-deoxychorismate synthase, EC 2.6.1.85
   chorismate + L-glutamine -> 4-amino-4-deoxychorismate + L-glutamate  (cytosol)
   Genes: CRM82_RS01410 or CRM82_RS01410

2. dihydrofolate synthase, EC 6.3.2.12
   ATP + Dihydropteroate + L-glutamate -> ADP + 7,8-Dihydrofolate + H+ + phosphate  (cytosol)
   Genes: CRM82_RS16295 and CRM82_RS16295

3. dihydrofolate reductase, EC 1.5.1.3
   7,8-Dihydrofolate + NADP+ <-> Folate + NADPH  (cytosol)
   Genes: CRM82_RS00485 or (CRM82_RS15525 or CRM82_RS17990)

4. Dihydrofolate Reductase, EC 1.5.1.3
   7,8-Dihydrofolate + H+ + NADPH <-> NADP+ + 5,6,7,8-Tetrahydrofolate  (cytosol)
   Genes: CRM82_RS00485 or (CRM82_RS15525 or CRM82_RS17990)

5. TetrahydrofolateL-glutamate gamma-ligase (ADP-forming), EC 6.3.2.17
   ATP + L-glutamate + 5,6,7,8-Tetrahydrofolate -> ADP + H+ + phosphate + Tetrahydrofolyl-[Glu](2)  (cytosol)
   Genes: CRM82_RS16295 and CRM82_RS16295

6. Folylpolyglutamate Synthetase (10Fthf), EC 6.3.2.17
   10-Formyltetrahydrofolate + ATP + 4 L-glutamate -> 10-formyltetrahydrofolate-[Glu](5) + ADP + 3 H2O + H+ + phosphate  (cytosol)
   Genes: CRM82_RS16295 and CRM82_RS16295

7. dihydroneopterin aldolase, EC 4.1.2.25
   Dihydroneopterin -> 2-Amino-4-hydroxy-6-hydroxymethyl-7,8-dihydropteridine + glycolaldehyde  (cytosol)
   Genes: CRM82_RS00495 or CRM82_RS00490

8. dihydropteroate synthase, EC 2.5.1.15
   2-Amino-4-hydroxy-6-hydroxymethyl-7,8-dihydropteridine + 4-Aminobenzoate -> Dihydropteroate + H2O  (cytosol)
   Genes: CRM82_RS09680

9. 2-amino-4-hydroxy-6-hydroxymethyldihydropteridine diphosphokinase, EC 2.7.6.3
   2-Amino-4-hydroxy-6-hydroxymethyl-7,8-dihydropteridine + ATP -> 2-Amino-4-hydroxy-6-hydroxymethyl-7,8-dihydropteridine diphosphate + AMP + H+  (cytosol)
   Genes: CRM82_RS18950

10. dihydropteroate synthase, EC 2.5.1.15
   2-Amino-4-hydroxy-6-hydroxymethyl-7,8-dihydropteridine diphosphate + 4-Aminobenzoate -> Dihydropteroate + Diphosphate  (cytosol)
   Genes: CRM82_RS09680

11. 5-Formethyltetrahydrofolate Cyclo-Ligase, EC 6.3.3.2
   5-formyltetrahydrofolate(2-) + ATP -> ADP + 5,10-Methenyltetrahydrofolate + phosphate  (cytosol)
   Genes: CRM82_RS00415

12. Methenyltetrahydrofolate Cyclohydrolase, EC 3.5.4.9
   H2O + 5,10-Methenyltetrahydrofolate <-> 10-Formyltetrahydrofolate + H+  (cytosol)
   Genes: CRM82_RS13885 and CRM82_RS13885

13. formyltetrahydrofolate deformylase, EC 3.5.1.10
   10-Formyltetrahydrofolate + H2O -> Formate + H+ + 5,6,7,8-Tetrahydrofolate  (cytosol)
   Genes: CRM82_RS01010

14. Methylenetetrahydrofolate Dehydrogenase (NADP), EC 1.5.1.5
   5,10-Methylenetetrahydrofolate + NADP+ <-> 5,10-Methenyltetrahydrofolate + NADPH  (cytosol)
   Genes: CRM82_RS13885 and CRM82_RS13885

15. methylenetetrahydrofolate reductase NADPH2, EC 1.5.1.20
   5-Methyltetrahydrofolate + NADP+ <-> 2 H+ + 5,10-Methylenetetrahydrofolate + NADPH  (cytosol)
   Genes: CRM82_RS05505

16. GTP 7, 8-8, 9-Dihydrolase, EC 3.5.4.16
   GTP + H2O -> Formamidopyrimidine nucleoside triphosphate  (cytosol)
   Genes: CRM82_RS06735

17. Formamidopyrimidine Nucleoside Triphosphate 7, 8-8, 9-Dihydrolase, EC 3.5.4.16
   Formamidopyrimidine nucleoside triphosphate + H2O -> 2,5-Diaminopyrimidine nucleoside triphosphate + Formate + H+  (cytosol)
   Genes: CRM82_RS06735

18. GTP 7, 8-8, 9-Dihydrolase, EC 3.5.4.16
   2,5-Diaminopyrimidine nucleoside triphosphate -> 2,5-Diamino-6-(5-triphosphoryl-3,4-trihydroxy-2-oxopentyl)- amino-4-oxopyrimidine  (cytosol)
   Genes: CRM82_RS06735

19. 2-Amino-4-Hydroxy-6- (Erythro-1, 2, 3-Trihydroxypropyl) Dihydropteridine Triphosphate 7, 8-8, 9-Dihydrolase, EC 3.5.4.16
   7,8-dihydroneopterin 3-triphosphate(4-) + H2O -> 2,5-Diamino-6-(5-triphosphoryl-3,4-trihydroxy-2-oxopentyl)- amino-4-oxopyrimidine  (cytosol)
   Genes: CRM82_RS06735

Genes: CRM82_RS01410, CRM82_RS00485, CRM82_RS15525, CRM82_RS17990, CRM82_RS16295, CRM82_RS00495, CRM82_RS00490, CRM82_RS09680, CRM82_RS00415, CRM82_RS01010, CRM82_RS18950, CRM82_RS05505, CRM82_RS13885, CRM82_RS06735

Subsystem: Folate metabolism